Organism: Jonesia denitrificans DSM 20603, genome GCF_000024065.1 (Actinomycetota); 5 of 12 orthologous groups of one pathway present.

- CpaB, Flp/Tad pilus assembly protein CpaB/RcpC (COG3745): JDEN_RS09930 (WP_015772238.1, 221 aa)
- CpaE, Flp/Tad pilus assembly ATPase CpaE/TadZ, contains N-terminal REC/TadZ_N domain (COG4963): JDEN_RS09165 (WP_015772087.1, 462 aa), JDEN_RS13210 (WP_015772490.1, 265 aa)
- CpaF, Flp/Tad pilus assembly ATPase CpaF/TadA (COG4962): JDEN_RS04285 (WP_015771146.1, 411 aa), JDEN_RS11155 (WP_015772489.1, 386 aa)
- TadB, Flp/Tad pilus assembly platform protein TadB (COG4965): JDEN_RS04290 (WP_015771147.1, 284 aa), JDEN_RS04295 (WP_015771148.1, 311 aa)
- TadC, Flp/Tad pilus assembly platform protein TadC (COG2064): JDEN_RS11150 (WP_015772488.1, 416 aa)
Not found in this genome: CpaA (COG4960), CpaC (COG4964), Flp (COG3847), RcpB (COG6008), TadD (COG5010), TadE (COG4961), TadF (COG6007)

Pathway or system: Flp/Tad pili.
